Lipoprotein biosynthesis (diacylglyceryl transfer) in Solimicrobium silvestre

Class: Protein modification. Proteins placed by automatic annotation (unreviewed entries).

Member: phosphatidylglycerol--prolipoprotein diacylglyceryl transferase (EC 2.5.1.145). Genes: lgt (S2091_3241, A0A2S9GWS1)
  L-cysteinyl-[prolipoprotein] + a 1,2-diacyl-sn-glycero-3-phospho-(1'-sn-glycerol) = an S-1,2-diacyl-sn-glyceryl-L-cysteinyl-[prolipoprotein] + sn-glycerol 1-phosphate + H(+) [RHEA:56712]
